# Chromatin organisation > nucleosome remodeling > SWI/SNF chromatin remodeling complexes > core modules > component SWI3

Organism: Anthoceros agrestis
Source: MapMan bin assignment (PLAZA 5.0)

Genes assigned to this bin (2):
- AagrBONN_evm.TU.Sc2ySwM_117.2671
- AagrBONN_evm.TU.Sc2ySwM_369.484

Identifier: 12.4.1.1.2
Parent bin: Chromatin organisation > nucleosome remodeling > SWI/SNF chromatin remodeling complexes > core modules
